Mureine biosynthesis in Weissella koreensis KACC 15510

Genome GCF_000219805.1 (Bacilli); 11 of 11 orthologous groups present.

- MurA, UDP-N-acetylglucosamine enolpyruvyl transferase (COG0766; EC 2.5.1.7): WKK_RS02390 (WP_013989339.1, 425 aa)
  phosphoenolpyruvate + UDP-N-acetyl-alpha-D-glucosamine = UDP-N-acetyl-3-O-(1-carboxyvinyl)-alpha-D-glucosamine + phosphate
- MurB, UDP-N-acetylmuramate dehydrogenase (COG0812; 1.3.1.98): WKK_RS01955 (WP_006845834.1, 296 aa)
  UDP-N-acetyl-alpha-D-muramate + NADP(+) = UDP-N-acetyl-3-O-(1-carboxyvinyl)-alpha-D-glucosamine + NADPH + H(+)
- MurC, UDP-N-acetylmuramate-alanine ligase (COG0773; EC 6.3.2.8): WKK_RS06670 (WP_006845335.1, 446 aa)
  UDP-N-acetyl-alpha-D-muramate + L-alanine + ATP = UDP-N-acetyl-alpha-D-muramoyl-L-alanine + ADP + phosphate + H(+)
- MurD, UDP-N-acetylmuramoylalanine-D-glutamate ligase (COG0771; EC 6.3.2.9): WKK_RS01190 (WP_006845635.1, 450 aa)
  UDP-N-acetyl-alpha-D-muramoyl-L-alanine + D-glutamate + ATP = UDP-N-acetyl-alpha-D-muramoyl-L-alanyl-D-glutamate + ADP + phosphate + H(+)
- MurE, UDP-N-acetylmuramyl tripeptide synthase (COG0769; EC 6.3.2.13): WKK_RS00605 (WP_006845510.1, 510 aa), WKK_RS02930 (WP_013989398.1, 452 aa)
  UDP-N-acetyl-alpha-D-muramoyl-L-alanyl-D-glutamate + meso-2,6-diaminopimelate + ATP = UDP-N-acetyl-alpha-D-muramoyl-L-alanyl-gamma-D-glutamyl-meso-2,6-diaminopimelate + ADP + phosphate + H(+)
- MurF, UDP-N-acetylmuramyl pentapeptide synthase (COG0770; EC 6.3.2.10): WKK_RS02255 (WP_013989322.1, 455 aa)
  UDP-N-acetyl-alpha-D-muramoyl-L-alanyl-gamma-D-glutamyl-L-lysine + D-alanyl-D-alanine + ATP = UDP-N-acetyl-alpha-D-muramoyl-L-alanyl-gamma-D-glutamyl-L-lysyl-D-alanyl-D-alanine + ADP + phosphate + H(+)
- Rfe, UDP-N-acetylmuramyl pentapeptide phosphotransferase/UDP-N-acetylglucosamine-1-phosphate transferase (COG0472; EC 2.7.8.13): WKK_RS01195 (WP_006845636.1, 329 aa)
  UDP-N-acetyl-alpha-D-muramoyl-L-alanyl-gamma-D-glutamyl-L-lysyl-D-alanyl-D-alanine + di-trans,octa-cis-undecaprenyl phosphate = Mur2Ac(oyl-L-Ala-gamma-D-Glu-L-Lys-D-Ala-D-Ala)-di-trans,octa-cis-undecaprenyl diphosphate + UMP
- MurG, UDP-N-acetylglucosamine:LPS N-acetylglucosamine transferase (COG0707; EC 2.4.1.227): WKK_RS01185 (WP_013989186.1, 364 aa)
  Mur2Ac(oyl-L-Ala-gamma-D-Glu-L-Lys-D-Ala-D-Ala)-di-trans,octa-cis-undecaprenyl diphosphate + UDP-N-acetyl-alpha-D-glucosamine = beta-D-GlcNAc-(1->4)-Mur2Ac(oyl-L-Ala-gamma-D-Glu-L-Lys-D-Ala-D-Ala)-di-trans,octa-cis-undecaprenyl diphosphate + UDP + H(+)
- MurI, Glutamate racemase (COG0796; EC 5.1.1.3): WKK_RS06145 (WP_013989780.1, 276 aa)
  L-glutamate = D-glutamate
- DdlA, D-alanine-D-alanine ligase (COG1181; EC 6.3.2.4): WKK_RS04585 (WP_013989616.1, 382 aa)
  2 D-alanine + ATP = D-alanyl-D-alanine + ADP + phosphate + H(+)
- Alr, Alanine racemase (COG0787; EC 5.1.1.1): WKK_RS02380 (WP_013989338.1, 497 aa)
  L-alanine = D-alanine
